A KEGG organism pathway
Organism: Nocardioides aromaticivorans (Prokaryotes > Bacteria > Actinomycetota > Nocardioides)
Derived from the reference map by orthology, which does not show that the pathway is active here.

Reactions
  2-Bromomaleylacetate => 2-Maleylacetate. 2-Bromomaleylacetate + NADH + H+ <=> 2-Maleylacetate + NAD+ + Bromide (R07781, EC 1.3.1.32). Catalysed by maleylacetate reductase: CFH99_03515, CFH99_24185.
  Bromoxynil => 3,5-Dibromo-4-hydroxybenzamide. Bromoxynil + H2O <=> 3,5-Dibromo-4-hydroxybenzamide (R07780, EC 4.2.1.84). Catalysed by nitrile hydratase subunit alpha: nthA (CFH99_04985); nitrile hydratase subunit beta: nthB (CFH99_04980).
  3-Fluorocatechol => 2-Fluoro-cis,cis-muconate. 3-Fluorocatechol + Oxygen <=> 2-Fluoro-cis,cis-muconate (R08114, EC 1.13.11.1). Catalysed by catechol 1,2-dioxygenase: catA (CFH99_20125).
  4-Fluorocatechol => 3-Fluoro-cis,cis-muconate. 4-Fluorocatechol + Oxygen <=> 3-Fluoro-cis,cis-muconate (R08115, EC 1.13.11.1). Catalysed by catechol 1,2-dioxygenase: catA.

The pathway described above: Fluorobenzoate degradation - Nocardioides aromaticivorans
KEGG pathway naro00364
Class: Metabolism > Xenobiotics biodegradation and metabolism
